D-ribose degradation in Candidatus Pantoea soli

Class: Carbohydrate metabolism. Proteins placed by automatic annotation (unreviewed entries).

Sub-pathway: D-ribose 5-phosphate from beta-D-ribopyranose
Step 1 of 2: D-ribose pyranase (EC 5.4.99.62). Genes: rbsD (D8B20_17300, A0A518XH51)
  beta-D-ribopyranose = beta-D-ribofuranose [RHEA:25432]
Step 2 of 2: ribokinase (EC 2.7.1.15). Genes: rbsK (D8B20_12420, A0A518XEM5), rbsK (D8B20_17280, A0A518XH93)
  D-ribose + ATP = D-ribose 5-phosphate + ADP + H(+) [RHEA:13697]
